Folate Metabolism in Granulicella rosea DSM 18704
Subsystem of EMBL GEMs Granulicella rosea DSM 18704, a genome-scale metabolic model of Granulicella rosea DSM 18704. It holds 8 reactions and 5 genes.
The model file names no subsystems; reactions are grouped by the subsystem or pathway that their identifiers have in BiGG, VMH, KEGG or MetaCyc, so a group may be only a fragment of its pathway.

1. Glycolaldehyde dehydrogenase (GCALDD), EC 1.2.1.21
   Glycolaldehyde + H2O + Nicotinamide adenine dinucleotide -> Glycolate + 2 H+ + Nicotinamide adenine dinucleotide - reduced  (cytosol)

2. Methylenetetrahydrofolate dehydrogenase (NADP) (MTHFD), EC 1.5.1.5
   5,10-Methylenetetrahydrofolate + Nicotinamide adenine dinucleotide phosphate <-> 5,10-Methenyltetrahydrofolate + Nicotinamide adenine dinucleotide phosphate - reduced  (cytosol)
   Genes: WP_089407473.1

3. Methenyltetrahydrofolate cyclohydrolase (MTHFC), EC 3.5.4.9
   H2O + 5,10-Methenyltetrahydrofolate <-> 10-Formyltetrahydrofolate + H+  (cytosol)
   Genes: WP_089407473.1

4. Formyltetrahydrofolate deformylase (FTHFD), EC 3.5.1.10
   10-Formyltetrahydrofolate + H2O -> Formate + H+ + 5,6,7,8-Tetrahydrofolate  (cytosol)
   Genes: WP_089408330.1

5. Formate-tetrahydrofolate ligase (FTHFLi), EC 6.3.4.3
   ATP + Formate + 5,6,7,8-Tetrahydrofolate -> 10-Formyltetrahydrofolate + ADP + Phosphate  (cytosol)
   Genes: WP_089407473.1

6. Tetrahydrofolate aminomethyltransferase (THFAT), EC 2.1.2.10
   H2O + 5,10-Methenyltetrahydrofolate -> 5-Formyltetrahydrofolate + H+  (cytosol)
   Genes: WP_089406812.1

7. 5-Formyltetrahydrofolate (GLUFT), EC 2.1.2.5
   5-Formyltetrahydrofolate + L-Glutamate + H+ -> 5,6,7,8-Tetrahydrofolate + N-Formyl-L-glutamate  (cytosol)
   Genes: WP_089407251.1

8. 5 10 methylenetetrahydrofolatereductase  NADPH (MTHFR3), EC 1.5.1.20
   2 H+ + 5,10-Methylenetetrahydrofolate + Nicotinamide adenine dinucleotide phosphate - reduced -> 5-Methyltetrahydrofolate + Nicotinamide adenine dinucleotide phosphate  (cytosol)
   Genes: WP_089408669.1